FMN biosynthesis in Paludibacterium purpuratum

Class: Cofactor biosynthesis. Proteins placed by automatic annotation (unreviewed entries).

Sub-pathway: FMN from riboflavin (ATP route)
Step 1 of 1: riboflavin kinase (EC 2.7.1.26); FAD synthase (EC 2.7.7.2). Genes: DFP86_11356 (A0A4R7AZZ0)
  riboflavin + ATP = FMN + ADP + H(+) [RHEA:14357]
  FMN + ATP + H(+) = FAD + diphosphate [RHEA:17237]
